A KEGG organism pathway
Organism: Hyphomonas neptunium (Prokaryotes > Bacteria > Alphaproteobacteria > Hyphomonas)
Projected from a reference pathway through KEGG orthologs, so not all of it need apply to this organism.

Interactions and regulation (reference wiring, genes placed by orthology):
Key: -> activation, -| inhibition, => induced expression, =| repressed expression, --- binding, -+- dissociation, ..> indirect effect, -/- lost interaction, ... state change.
Orthophosphate is linked to HNE_3058 [phoR] (relation type not given)
HNE_3058 [phoR] -> phoB (phosphorylation)
phoB => HNE_3483 [ALP]
Potassium cation is linked to HNE_3094 [envZ] (relation type not given)
HNE_3094 [envZ] -> ompR (phosphorylation)
Copper is linked to HNE_2189 [cusS] (relation type not given)
HNE_2189 [cusS] -> HNE_2188 [cusR] (phosphorylation)
HNE_2188 [cusR] => HNE_1695 [cusC]; HNE_1692 [cusF]; HNE_1694 [cusB]; HNE_1693 [cusA]
glnD -> glnB
glnB -> glnL
glnL -> glnG (phosphorylation)
glnG => glnA
Nitrogen is linked to glnL and ntrY (relation type not given)
ntrY -> ntrX (phosphorylation)
chvG -> chvI (phosphorylation)
HNE_0746 [divJ] -> pleD; HNE_2285 [divK] (phosphorylation)
HNE_2285 [divK] -> pleC
HNE_2285 [divK] -| HNE_0507 [cckA] (indirect effect)
HNE_0507 [cckA] -> HNE_0638 [chpT] (phosphorylation)
HNE_0638 [chpT] -| HNE_0229 [cpdR] (phosphorylation)
HNE_0638 [chpT] -> ctrA (phosphorylation)
pleC -> pleD (phosphorylation)
pleD is linked to 3',5'-Cyclic diGMP (relation type not given)
Oxygen is linked to fixL (relation type not given)
fixL -> fixJ (phosphorylation)
HNE_3398 [regB] -> regA (phosphorylation)
regA => HNE_0658 [CYC]/HNE_0912 [CYC]; petA; HNE_0351 [CYTB]; HNE_0352 [CYC1]; ccoN; ccoO; ccoQ; ccoP; cydA; cydB; HNE_1657 [cydX]

Genes:
HNE_3058: sensor histidine kinase [K07636; EC 2.7.13.3]
phoB (HNE_2028): phosphate regulon transcriptional regulatory protein PhoB [K07657]
HNE_3483: alkaline phosphatase [K01077; EC 3.1.3.1]
HNE_0308: alkaline phosphatase homolog [K01113; EC 3.1.3.1]
phoD1 (HNE_1260): alkaline phosphatase [K01113; EC 3.1.3.1]
HNE_2455: alkaline phosphatase [K01113; EC 3.1.3.1]
phoD2 (HNE_3501): alkaline phosphatase [K01113; EC 3.1.3.1]
HNE_2990: putative phosphate ABC transporter, periplasmic phosphate-binding protein [K02040]
HNE_3094: sensor histidine kinase [K07638; EC 2.7.13.3]
ompR (HNE_3093): DNA-binding response regulator OmpR [K07659]
HNE_0472: protease, Do family [K04771; EC 3.4.21.107]
HNE_1313: protease, Do family [K04771; EC 3.4.21.107]
HNE_2189: heavy metal sensor histidine kinase [K07644; EC 2.7.13.3]
HNE_2188: DNA-binding heavy metal response regulator [K07665]
HNE_1695: outer membrane efflux protein [K07796]
HNE_1692: conserved hypothetical protein [K07810]
HNE_1694: efflux transporter, RND family, MFP subunit [K07798]
HNE_1693: heavy metal efflux pump, CzcA family [K07787]
HNE_0264: flagellin Laf1 [K02406]
HNE_0253: putative chemotaxis MotA protein [K02556]
HNE_3347: chemotaxis MotA protein [K02556]
HNE_2318: cytochrome c oxidase assembly protein [K02259; EC 1.17.99.9]
dnaA (HNE_0564): chromosomal replication initiator protein DnaA [K02313]
chvG (HNE_1404): sensor histidine kinase ChvG [K14980; EC 2.7.13.3]
chvI (HNE_1408): DNA-binding response regulator ChvI [K14981]
HNE_1097: HpcH/HpaI aldolase/citrate lyase family protein [K01644; EC 4.1.3.34]
citE (HNE_3534): citrate lyase, beta subunit [K01644; EC 4.1.3.34]
narG (HNE_1560): nitrate reductase, alpha subunit [K00370; EC 1.7.5.1, 1.7.99.-]
narH (HNE_1561): nitrate reductase, beta subunit [K00371; EC 1.7.5.1, 1.7.99.-]
narI (HNE_1564): respiratory nitrate reductase, gamma subunit [K00374; EC 1.7.5.1, 1.7.99.-]
narJ (HNE_1562): nitrate reductase molybdenum cofactor assembly chaperone [K00373]
HNE_0411: beta-lactamase [K01467; EC 3.5.2.6]
HNE_0086: spore coat family protein [K27078]
HNE_0089: putative lipoprotein [K27078]
HNE_0087: conserved hypothetical protein [K07346]
HNE_2496: putative fimbrial assembly protein [K07346]
HNE_0088: fimbrial usher protein [K07347]
HNE_2495: fimbrial usher protein [K07347]
HNE_3017: flp/fap pilus protein [K02651]
HNE_3172: flp/fap pilus protein [K02651]
HNE_1149: putative Flp pilus assembly protein CpaB [K02279]
HNE_3015: pilus assembly protein CpaB [K02279]
HNE_1150: type II/III secretion system protein [K02280]
HNE_3014: pilus assembly protein CpaC [K02280]
HNE_1152: putative pilus assembly protein CpaE [K02282]
HNE_3012: pilus assembly protein CpaE [K02282]
HNE_1153: type II/IV secretion system protein [K02283; EC 7.4.2.8]
cpaF (HNE_3011): pilus assembly protein CpaF [K02283; EC 7.4.2.8]
HNE_1154: putative Flp pilus assembly protein TadB [K12510]
HNE_3010: secretion system protein [K12510]
HNE_1155: putative Flp pilus assembly protein TadC [K12511]
HNE_3009: type II secretion system protein [K12511]
HNE_0760: conserved hypothetical protein [K27080]
glnD (HNE_0518): protein-P-II uridylyltransferase [K00990; EC 2.7.7.59]
glnB (HNE_2083): nitrogen regulatory protein P-II [K04751]
glnL (HNE_2012): nitrogen regulation protein NR(II) [K07708; EC 2.7.13.3]
glnG (HNE_2011): nitrogen regulation protein NR(I) [K07712]
glnA (HNE_2084): glutamine synthetase, type I [K01915; EC 6.3.1.2]
ntrY (HNE_2010): nitrogen regulation protein NtrY [K13598; EC 2.7.13.3]
ntrX (HNE_2009): sigma-54 dependent DNA-binding response regulator [K13599]
HNE_0671: acetyl-CoA acetyltransferases/thiolase family protein [K00626; EC 2.3.1.9]
HNE_0758: acetyl-CoA acyltransferase/thiolase family protein [K00626; EC 2.3.1.9]
bktB (HNE_0959): beta-ketothiolase [K00626; EC 2.3.1.9]
HNE_0984: conserved hypothetical protein [K00626; EC 2.3.1.9]
HNE_3065: acetyl-CoA acetyltransferase/thiolase family protein [K00626; EC 2.3.1.9]
rpoN (HNE_0206): RNA polymerase sigma-54 factor [K03092]
cheR (HNE_0640): chemotaxis protein methyltransferase [K00575; EC 2.1.1.80]
cheY (HNE_0639): chemotaxis protein CheY [K03413]
pleC (HNE_2910): non-motile and phage-resistance protein [K07716; EC 2.7.13.3]
pleD (HNE_2284): response regulator PleD [K02488; EC 2.7.7.65]
HNE_0746: putative sensor histidine kinase DivJ [K11357; EC 2.7.13.3]
HNE_2285: cell division response regulator DivK [K11443]
HNE_0507: putative sensor histidine kinase/response regulator CckA [K13587; EC 2.7.13.3]
HNE_0638: conserved hypothetical protein [K13588]
ctrA (HNE_0944): DNA-binding response regulator CtrA [K13584]
HNE_0229: response regulator [K13589]
HNE_0892: bacterial extracellular solute-binding protein, family 7 [K11688]
HNE_0891: TRAP transporter, DctQ-like membrane protein [K11689]
HNE_0890: TRAP dicarboxylate transporter, DctM subunit [K11690]
fixL (HNE_1234): sensory box sensor histidine kinase FixL [K14986; EC 2.7.13.3]
fixJ (HNE_1235): DNA-binding response regulator FixJ [K14987]
HNE_1469: cyclic nucleotide-binding protein [K10914]
HNE_3398: sensor histidine kinase [K15011; EC 2.7.13.3]
regA (HNE_3399): DNA-binding response regulator RegA [K15012]
petA (HNE_0350): ubiquinol-cytochrome c reductase, iron-sulfur subunit [K00411; EC 7.1.1.8]
HNE_0351: putative ubiquinol-cytochrome c reductase, cytochrome b [K00412]
HNE_0352: putative ubiquinol-cytochrome c reductase, cytochrome c1 [K00413]
HNE_0658: cytochrome c family protein [K08738]
HNE_0912: cytochrome c family protein [K08738]
ccoN (HNE_1232): cytochrome c oxidase, cbb3-type, subunit I [K00404; EC 7.1.1.9]
ccoO (HNE_1231): cytochrome c oxidase, cbb3-type, subunit II [K00405]
ccoQ (HNE_1230): cytochrome c oxidase, cbb3-type, CcoQ subunit [K00407]
ccoP (HNE_1229): cytochrome c oxidase, cbb3-type, subunit III [K00406]
cydA (HNE_1659): cytochrome d ubiquinol oxidase subunit I [K00425; EC 7.1.1.7]
cydB (HNE_1658): cytochrome d ubiquinol oxidase, subunit II [K00426; EC 7.1.1.7]
HNE_1657: cyd operon protein YbgT [K00424; EC 7.1.1.7]
HNE_1678: type I secretion outer membrane protein, TolC family [K12340]
HNE_2650: polysaccharide biosynthesis/export protein [K01991]
HNE_0219: sigma factor regulatory protein, FecR/PupR family [K07165]

Name of this pathway: Two-component system - Hyphomonas neptunium
KEGG pathway hne02020
Class: Environmental Information Processing > Signal transduction
